One subsystem of KBase model GCF_000317045.1, a genome-scale metabolic model of Geitlerinema sp. PCC 7407: 4 reactions and 8 genes.
The model file names no subsystems; reactions are grouped by the subsystem or pathway that their identifiers have in BiGG, VMH, KEGG or MetaCyc, so a group may be only a fragment of its pathway.

- ATP + Glycine + gamma-Glutamylcysteine -> ADP + Phosphate + GSH + H+ in the cytosol. gamma-L-Glutamyl-L-cysteine:glycine ligase (ADP-forming) (EC 6.3.2.3), encoded by GEI7407_RS05245.
- H2O + GSH <-> L-Glutamate + Cys-Gly in the cytosol. glutathione gamma-glutamylaminopeptidase (EC 2.3.2.2, 3.4.19.13), encoded by GEI7407_RS18460.
- H2O + Cys-Gly <-> Glycine + L-Cysteine in the cytosol. L-cysteinylglycine dipeptidase (EC 3.4.11.1, 3.4.11.2, 3.4.11.23), encoded by (GEI7407_RS09665 and GEI7407_RS19095 and GEI7407_RS05185) or GEI7407_RS03615 or GEI7407_RS05295 or GEI7407_RS05295.
- NADP + 2 GSH <-> NADPH + H+ + Oxidized glutathione in the cytosol. glutathione:NADP+ oxidoreductase (EC 1.6.4.2, 1.8.1.7), encoded by GEI7407_RS12445.

Genes: GEI7407_RS05245, GEI7407_RS09665, GEI7407_RS19095, GEI7407_RS05185, GEI7407_RS03615, GEI7407_RS05295, GEI7407_RS18460, GEI7407_RS12445

Subsystem: Glutathione metabolism